CTP biosynthesis via salvage pathway in Chordeiles acutipennis

Class: Pyrimidine metabolism. Proteins placed by automatic annotation (unreviewed entries).

Sub-pathway: CTP from cytidine
Step 1 of 3: uridine/cytidine kinase (EC 2.7.1.48). Genes: Uck1 (CHOACU_R10973, A0A7L0U2M9), Uckl1_0 (CHOACU_R13919, A0A7L0U9E0)
  uridine + ATP = UMP + ADP + H(+) [RHEA:16825]
  cytidine + ATP = CMP + ADP + H(+) [RHEA:24674]
Step 1 of 3: uridine/cytidine kinase (EC 2.7.1.48). Genes: Uck2 (CHOACU_R05292, A0A7L0U8F3)
  cytidine + ATP = CMP + ADP + H(+) [RHEA:24674]
  uridine + ATP = UMP + ADP + H(+) [RHEA:16825]
